Organism: Sulfurimonas hongkongensis. Proteins placed by automatic annotation (unreviewed entries).

Sub-pathway: L-leucine from 3-methyl-2-oxobutanoate
Step 1 of 4: 2-isopropylmalate synthase (EC 2.3.3.13). Genes: leuA (M947_07775, T0JEB5)
  3-methyl-2-oxobutanoate + acetyl-CoA + H2O = (2S)-2-isopropylmalate + CoA + H(+) [RHEA:21524]
Step 2 of 4: 3-isopropylmalate dehydratase (EC 4.2.1.33). Genes: leuD (M947_10675, T0JC90), leuC (M947_05455, T0KQU4)
  (2R,3S)-3-isopropylmalate = (2S)-2-isopropylmalate [RHEA:32287]
Step 3 of 4: 3-isopropylmalate dehydrogenase (EC 1.1.1.85). Genes: leuB (M947_10670, T0J8Y9)
  (2R,3S)-3-isopropylmalate + NAD(+) = 4-methyl-2-oxopentanoate + CO2 + NADH [RHEA:32271]
Step 4 of 4: branched-chain-amino-acid transaminase (EC 2.6.1.42). Genes: ilvE (M947_07740, T0L0N9)
  L-leucine + 2-oxoglutarate = 4-methyl-2-oxopentanoate + L-glutamate [RHEA:18321]
  L-isoleucine + 2-oxoglutarate = (S)-3-methyl-2-oxopentanoate + L-glutamate [RHEA:24801]
  L-valine + 2-oxoglutarate = 3-methyl-2-oxobutanoate + L-glutamate [RHEA:24813]

Pathway: L-leucine biosynthesis (amino-acid biosynthesis) in Sulfurimonas hongkongensis.
